# Amino sugar and nucleotide sugar metabolism - Megamonas funiformis
KEGG pathway mfun00520
Organism: Megamonas funiformis (Prokaryotes > Bacteria > other Bacillota > Megamonas)
Derived from the reference map by orthology, which does not show that the pathway is active here.
Class: Metabolism > Glycan biosynthesis and metabolism

## UDP-MurNAc biosynthesis, Fru-6P => UDP-MurNAc (module M00995, complete in this genome)
(1) D-Fructose 6-phosphate => D-Glucosamine 6-phosphate. L-Glutamine + D-Fructose 6-phosphate <=> L-Glutamate + D-Glucosamine 6-phosphate (R00768, EC 2.6.1.16). Catalysed by glutamine---fructose-6-phosphate transaminase (isomerizing): glmS (GXM21_03470).
(2) D-Glucosamine 6-phosphate <=> alpha-D-Glucosamine 1-phosphate. alpha-D-Glucosamine 1-phosphate <=> D-Glucosamine 6-phosphate (R02060, EC 5.4.2.10). Catalysed by phosphoglucosamine mutase: GXM21_03465.
(3) alpha-D-Glucosamine 1-phosphate => N-Acetyl-alpha-D-glucosamine 1-phosphate. Acetyl-CoA + alpha-D-Glucosamine 1-phosphate <=> CoA + N-Acetyl-alpha-D-glucosamine 1-phosphate (R05332, EC 2.3.1.157). Catalysed by bifunctional UDP-N-acetylglucosamine pyrophosphorylase / glucosamine-1-phosphate N-acetyltransferase: glmU (GXM21_12015).
(4) N-Acetyl-alpha-D-glucosamine 1-phosphate => UDP-N-acetyl-alpha-D-glucosamine. UTP + N-Acetyl-alpha-D-glucosamine 1-phosphate <=> Diphosphate + UDP-N-acetyl-alpha-D-glucosamine (R00416, EC 2.7.7.23). Catalysed by bifunctional UDP-N-acetylglucosamine pyrophosphorylase / glucosamine-1-phosphate N-acetyltransferase: glmU.
(5) UDP-N-acetyl-alpha-D-glucosamine => UDP-N-acetyl-3-(1-carboxyvinyl)-D-glucosamine. Phosphoenolpyruvate + UDP-N-acetyl-alpha-D-glucosamine <=> UDP-N-acetyl-3-(1-carboxyvinyl)-D-glucosamine + Orthophosphate (R00660, EC 2.5.1.7). Catalysed by UDP-N-acetylglucosamine 1-carboxyvinyltransferase: murA (GXM21_00100).
(6) UDP-N-acetyl-3-(1-carboxyvinyl)-D-glucosamine => UDP-N-acetylmuramate. UDP-N-acetylmuramate + NAD+ <=> UDP-N-acetyl-3-(1-carboxyvinyl)-D-glucosamine + NADH + H+ (R03191, EC 1.3.1.98). Catalysed by UDP-N-acetylmuramate dehydrogenase: murB (GXM21_11610). Alternatively: UDP-N-acetylmuramate + NADP+ <=> UDP-N-acetyl-3-(1-carboxyvinyl)-D-glucosamine + NADPH + H+ (R03192, EC 1.3.1.98). Catalysed by UDP-N-acetylmuramate dehydrogenase: murB.

## GDP-Man biosynthesis, Man => GDP-Man (module M01015, complete in this genome)
(1) D-Mannose => D-Mannose 6-phosphate. ATP + D-Mannose <=> ADP + D-Mannose 6-phosphate (R01326, EC 2.7.1.1). Catalysed by hexokinase: GXM21_12080.
(2) D-Mannose 6-phosphate <=> D-Mannose 1-phosphate (R01818, EC 5.4.2.8). Catalysed by phosphomannomutase: GXM21_10810.
(3) D-Mannose 1-phosphate <=> GDP-mannose. GTP + D-Mannose 1-phosphate <=> Diphosphate + GDP-mannose (R00885, EC 2.7.7.13). Catalysed by mannose-1-phosphate guanylyltransferase / mannose-6-phosphate isomerase: GXM21_11285.

## UDP-Gal biosynthesis, Gal => UDP-Gal (module M00554, complete in this genome)
(1) alpha-D-Galactose => alpha-D-Galactose 1-phosphate. ATP + alpha-D-Galactose <=> ADP + alpha-D-Galactose 1-phosphate (R01092, EC 2.7.1.6). Catalysed by galactokinase: GXM21_04490.
(2) alpha-D-Galactose 1-phosphate <=> UDP-alpha-D-galactose. UDP-glucose + alpha-D-Galactose 1-phosphate <=> D-Glucose 1-phosphate + UDP-alpha-D-galactose (R00955, EC 2.7.7.12). Catalysed by UDPglucose--hexose-1-phosphate uridylyltransferase: galT (GXM21_01120).

## UDP-Glc biosynthesis, Glc => UDP-Glc (module M00549, partly present)
(1) alpha-D-Glucose => alpha-D-Glucose 6-phosphate. ATP + alpha-D-Glucose <=> ADP + alpha-D-Glucose 6-phosphate (R01786, EC 2.7.1.1). Catalysed by hexokinase: GXM21_12080.
(2) alpha-D-Glucose 6-phosphate <=> D-Glucose 1-phosphate. Reaction R00959. No gene is listed for this step.
(3) D-Glucose 1-phosphate <=> UDP-glucose. UTP + D-Glucose 1-phosphate <=> Diphosphate + UDP-glucose (R00289, EC 2.7.7.9). Catalysed by UTP--glucose-1-phosphate uridylyltransferase: galU (GXM21_11180).

## Further reactions
  UDP-glucose => UDP-glucuronate. UDP-glucose + H2O + 2 NAD+ <=> UDP-glucuronate + 2 NADH + 2 H+ (R00286, EC 1.1.1.22). Catalysed by UDPglucose 6-dehydrogenase: GXM21_10830.
  D-Fructose 6-phosphate <=> D-Mannose 6-phosphate. D-Mannose 6-phosphate <=> D-Fructose 6-phosphate (R00772, EC 5.3.1.8). Catalysed by mannose-6-phosphate isomerase: GXM21_01295; mannose-1-phosphate guanylyltransferase / mannose-6-phosphate isomerase: GXM21_11285.
  UDP-glucose <=> UDP-alpha-D-galactose (R00291, EC 5.1.3.2). Catalysed by UDP-glucose 4-epimerase: galE (GXM21_01115).
  D-Glucosamine 6-phosphate => D-Fructose 6-phosphate. D-Glucosamine 6-phosphate + H2O <=> D-Fructose 6-phosphate + Ammonia (R00765, EC 3.5.99.6). Catalysed by glucosamine-6-phosphate deaminase: nagB (GXM21_10655).
  UDP-N-acetyl-alpha-D-glucosamine <=> UDP-N-acetyl-D-mannosamine (R00420, EC 5.1.3.14). Catalysed by UDP-N-acetylglucosamine 2-epimerase (non-hydrolysing): wecB (GXM21_09625).
  N-Acetyl-D-mannosamine 6-phosphate <=> N-Acetyl-D-glucosamine 6-phosphate. N-Acetyl-D-glucosamine 6-phosphate <=> N-Acetyl-D-mannosamine 6-phosphate (R02087, EC 5.1.3.9). Catalysed by N-acylglucosamine-6-phosphate 2-epimerase: GXM21_10690.
  N-Acetyl-D-glucosamine => N-Acetyl-D-glucosamine 6-phosphate. Protein N(pi)-phospho-L-histidine + N-Acetyl-D-glucosamine <=> Protein histidine + N-Acetyl-D-glucosamine 6-phosphate (R05199, EC 2.7.1.193). Catalysed by sugar PTS system EIIA component: GXM21_09085; N-acetylglucosamine PTS system EIICBA or EIICB component: GXM21_01615.
  D-Glucosamine => D-Glucosamine 6-phosphate. ATP + D-Glucosamine <=> ADP + D-Glucosamine 6-phosphate (R01961, EC 2.7.1.1). Catalysed by hexokinase: GXM21_12080.
  N-Acetylmuramic acid 6-phosphate <=> N-Acetyl-D-glucosamine 6-phosphate. (R)-Lactate + N-Acetyl-D-glucosamine 6-phosphate <=> N-Acetylmuramic acid 6-phosphate + H2O (R08555, EC 4.2.1.126). Catalysed by N-acetylmuramic acid 6-phosphate etherase: murQ (GXM21_03835).
  N-Acetylmuramate => N-Acetylmuramic acid 6-phosphate. N-Acetylmuramate + Protein N(pi)-phospho-L-histidine <=> N-Acetylmuramic acid 6-phosphate + Protein histidine (R08559, EC 2.7.1.192). Catalysed by sugar PTS system EIIA component: GXM21_09085.
  alpha-D-Glucose 6-phosphate <=> beta-D-Fructose 6-phosphate (R02740, EC 5.3.1.9). Catalysed by glucose-6-phosphate isomerase: GXM21_10805.
  alpha-D-Glucose 6-phosphate <=> D-Fructose 6-phosphate (R13199, EC 5.3.1.9). Catalysed by glucose-6-phosphate isomerase: GXM21_10805.
  D-Glucose 1-phosphate <=> ADP-glucose. ATP + D-Glucose 1-phosphate <=> Diphosphate + ADP-glucose (R00948, EC 2.7.7.27). Catalysed by glucose-1-phosphate adenylyltransferase: glgD (GXM21_11155), GXM21_11160.
  D-Mannose => D-Mannose 6-phosphate. Protein N(pi)-phospho-L-histidine + D-Mannose <=> Protein histidine + D-Mannose 6-phosphate (R02630, EC 2.7.1.191). Catalysed by mannose PTS system EIIA component: GXM21_01500; mannose PTS system EIIC component: GXM21_10435, GXM21_01510; mannose PTS system EIID component: manZ (GXM21_01515).
  D-Fructose => D-Fructose 6-phosphate. ATP + D-Fructose <=> ADP + D-Fructose 6-phosphate (R00760, EC 2.7.1.1). Catalysed by hexokinase: GXM21_12080.
  D-Glucose => alpha-D-Glucose 6-phosphate. Protein N(pi)-phospho-L-histidine + D-Glucose <=> Protein histidine + alpha-D-Glucose 6-phosphate (R02738, EC 2.7.1.199). Catalysed by sugar PTS system EIIA component: GXM21_09085.

## Other genes on the map
  GXM21_10685: N-acetylneuraminate lyase [K01639; EC 4.1.3.3]
  GXM21_11515: glycosyltransferase [K10012; EC 2.4.2.53]
  GXM21_11500: 4-deoxy-4-formamido-L-arabinose-phosphoundecaprenol deformylase [K13014; EC 3.5.1.-]

## Modules complete in this genome
  UDP-Gal biosynthesis, Gal => UDP-Gal (M00554)
  UDP-GlcNAc biosynthesis, prokaryotes, Fru-6P => UDP-GlcNAc (M00909)
  UDP-MurNAc biosynthesis, Fru-6P => UDP-MurNAc (M00995)
  GDP-Man biosynthesis, Man => GDP-Man (M01015)
  GDP-Man biosynthesis, Fru-6P => GDP-Man (M01000)
